MapMan bin: RNA processing > RNA modification > tRNA-derived fragment biogenesis > T2-type RNase (RNS)
Species: Solanum tuberosum
Database: MapMan bin assignment (PLAZA 5.0)
Identifier: 16.5.11.1
Parent bin: RNA processing > RNA modification > tRNA-derived fragment biogenesis

Genes assigned to this bin (11):
- PGSC0003DMG400026334
- LOC102604928 (ribonuclease S-4-like)
- PGSC0003DMG400017423
- PGSC0003DMG400029006
- LOC102606301 (ribonuclease S-F11-like)
- PGSC0003DMG400027473
- LOC107059338 (ribonuclease 1-like)
- LOC102584808 (intracellular ribonuclease LX-like)
- PGSC0003DMG400027454
- PGSC0003DMG400002857
- LOC102588793 (ribonuclease 1-like)
